EMBL GEMs Alysiella crassa DSM 2578: Glycine, serine, alanine, and threonine metabolism
Organism: Alysiella crassa DSM 2578
3 reactions and 3 genes.
The model file names no subsystems; reactions are grouped by the subsystem or pathway that their identifiers have in BiGG, VMH, KEGG or MetaCyc, so a group may be only a fragment of its pathway.

- L-Homoserine + NAD+ <-> L-Aspartate 4-semialdehyde + H+ + NADH in the cytosol. HSDx (EC 1.1.1.3), encoded by WP_034295411.1.
- L-Allo-threonine -> Acetaldehyde + Glycine in the cytosol. L-allo-Threonine Aldolase (EC 4.1.2.5), encoded by WP_034291928.1 or WP_034293812.1.
- L-Threonine -> Acetaldehyde + Glycine in the cytosol. Threonine aldolase (EC 4.1.2.5), encoded by WP_034291928.1 or WP_034293812.1.

Genes: WP_034295411.1, WP_034291928.1, WP_034293812.1